MapMan bin: RNA processing > organelle machinery > pre-mRNA splicing > plastidial RNA splicing > group-II intron splicing > basal splicing factor (WTF1)
Species: Zoysia japonica ssp. nagirizaki
Database: MapMan bin assignment (PLAZA 5.0)
Identifier: 16.11.4.1.1.4
Parent bin: RNA processing > organelle machinery > pre-mRNA splicing > plastidial RNA splicing > group-II intron splicing

Genes assigned to this bin (1):
- Zjn_sc00027.1.g01290.1.am.mk
